EMBL GEMs Brucella melitensis bv 1 str 16M: Nucleotide Metabolism
Organism: Brucella melitensis bv 1 str 16M
3 reactions and 3 genes.
The model file names no subsystems; reactions are grouped by the subsystem or pathway that their identifiers have in BiGG, VMH, KEGG or MetaCyc, so a group may be only a fragment of its pathway.

reaction | equation | compartment | EC | gene rule | PMID
ADK2: Adenylate kinase (Inorganic triphosphate) | AMP + Inorganic triphosphate <=> ADP + Diphosphate | cytosol | 2.7.4.3 | WP_004683918.1 | -
CTPS1: CTP synthase  NH3 | ATP + Ammonium + UTP => ADP + CTP + 2 H+ + Phosphate | cytosol | 6.3.4.2 | WP_004683844.1 | -
MCSNAH: 5-Methylcytosine aminohydrolase | H+ + H2O + 5-Methylcytosine <=> Ammonium + Thymine | cytosol | 3.5.4.1 | WP_002966379.1 | -

Genes: WP_004683918.1, WP_004683844.1, WP_002966379.1